Regulon: AHYPO_012393 targets (part 1 of 2)
Species: Amaranthus hypochondriacus
Database: PlantRegMap
Method: promoter scan with the factor's binding motif, no further support

Genes with the motif in their promoter (2345):
AHYPO_000017, AHYPO_000036, AHYPO_000041, AHYPO_000055, AHYPO_000057, AHYPO_000063, AHYPO_000084, AHYPO_000086, AHYPO_000092, AHYPO_000095, AHYPO_000097, AHYPO_000098, AHYPO_000103, AHYPO_000104, AHYPO_000121, AHYPO_000124, AHYPO_000128, AHYPO_000146, AHYPO_000147, AHYPO_000153, AHYPO_000156, AHYPO_000159, AHYPO_000160, AHYPO_000166, AHYPO_000172,
AHYPO_000175, AHYPO_000192, AHYPO_000195, AHYPO_000223, AHYPO_000226, AHYPO_000253, AHYPO_000288, AHYPO_000301, AHYPO_000304, AHYPO_000329, AHYPO_000330, AHYPO_000346, AHYPO_000354, AHYPO_000402, AHYPO_000404, AHYPO_000412, AHYPO_000438, AHYPO_000453, AHYPO_000475, AHYPO_000529, AHYPO_000530, AHYPO_000537, AHYPO_000549, AHYPO_000551, AHYPO_000572,
AHYPO_000573, AHYPO_000577, AHYPO_000583, AHYPO_000588, AHYPO_000598, AHYPO_000637, AHYPO_000654, AHYPO_000660, AHYPO_000694, AHYPO_000714, AHYPO_000716, AHYPO_000724, AHYPO_000756, AHYPO_000774, AHYPO_000799, AHYPO_000834, AHYPO_000835, AHYPO_000840, AHYPO_000852, AHYPO_000860, AHYPO_000862, AHYPO_000875, AHYPO_000876, AHYPO_000890, AHYPO_000910,
AHYPO_000912, AHYPO_000934, AHYPO_000935, AHYPO_000943, AHYPO_000945, AHYPO_000975, AHYPO_000980, AHYPO_000989, AHYPO_001006, AHYPO_001030, AHYPO_001043, AHYPO_001050, AHYPO_001068, AHYPO_001069, AHYPO_001082, AHYPO_001084, AHYPO_001087, AHYPO_001110, AHYPO_001122, AHYPO_001138, AHYPO_001141, AHYPO_001147, AHYPO_001159, AHYPO_001160, AHYPO_001164,
AHYPO_001175, AHYPO_001195, AHYPO_001230, AHYPO_001266, AHYPO_001270, AHYPO_001286, AHYPO_001296, AHYPO_001317, AHYPO_001330, AHYPO_001332, AHYPO_001333, AHYPO_001338, AHYPO_001345, AHYPO_001357, AHYPO_001365, AHYPO_001393, AHYPO_001397, AHYPO_001407, AHYPO_001435, AHYPO_001445, AHYPO_001447, AHYPO_001453, AHYPO_001461, AHYPO_001470, AHYPO_001478,
AHYPO_001480, AHYPO_001507, AHYPO_001519, AHYPO_001524, AHYPO_001531, AHYPO_001537, AHYPO_001550, AHYPO_001555, AHYPO_001558, AHYPO_001565, AHYPO_001588, AHYPO_001591, AHYPO_001596, AHYPO_001630, AHYPO_001641, AHYPO_001650, AHYPO_001652, AHYPO_001654, AHYPO_001683, AHYPO_001691, AHYPO_001705, AHYPO_001718, AHYPO_001719, AHYPO_001729, AHYPO_001736,
AHYPO_001741, AHYPO_001766, AHYPO_001773, AHYPO_001797, AHYPO_001799, AHYPO_001804, AHYPO_001806, AHYPO_001817, AHYPO_001828, AHYPO_001852, AHYPO_001858, AHYPO_001859, AHYPO_001868, AHYPO_001883, AHYPO_001899, AHYPO_001903, AHYPO_001911, AHYPO_001916, AHYPO_001924, AHYPO_001925, AHYPO_001933, AHYPO_001943, AHYPO_001960, AHYPO_001972, AHYPO_001973,
AHYPO_001977, AHYPO_002003, AHYPO_002026, AHYPO_002047, AHYPO_002061, AHYPO_002063, AHYPO_002070, AHYPO_002093, AHYPO_002100, AHYPO_002107, AHYPO_002114, AHYPO_002126, AHYPO_002135, AHYPO_002147, AHYPO_002154, AHYPO_002157, AHYPO_002177, AHYPO_002179, AHYPO_002184, AHYPO_002190, AHYPO_002196, AHYPO_002211, AHYPO_002215, AHYPO_002217, AHYPO_002247,
AHYPO_002254, AHYPO_002258, AHYPO_002266, AHYPO_002271, AHYPO_002277, AHYPO_002278, AHYPO_002291, AHYPO_002299, AHYPO_002304, AHYPO_002349, AHYPO_002351, AHYPO_002361, AHYPO_002379, AHYPO_002380, AHYPO_002394, AHYPO_002421, AHYPO_002437, AHYPO_002458, AHYPO_002474, AHYPO_002486, AHYPO_002488, AHYPO_002494, AHYPO_002496, AHYPO_002508, AHYPO_002533,
AHYPO_002568, AHYPO_002579, AHYPO_002582, AHYPO_002587, AHYPO_002603, AHYPO_002617, AHYPO_002624, AHYPO_002630, AHYPO_002638, AHYPO_002646, AHYPO_002654, AHYPO_002658, AHYPO_002662, AHYPO_002673, AHYPO_002674, AHYPO_002681, AHYPO_002686, AHYPO_002694, AHYPO_002721, AHYPO_002723, AHYPO_002728, AHYPO_002729, AHYPO_002733, AHYPO_002737, AHYPO_002751,
AHYPO_002761, AHYPO_002763, AHYPO_002765, AHYPO_002770, AHYPO_002773, AHYPO_002781, AHYPO_002791, AHYPO_002802, AHYPO_002820, AHYPO_002826, AHYPO_002831, AHYPO_002833, AHYPO_002848, AHYPO_002852, AHYPO_002865, AHYPO_002871, AHYPO_002886, AHYPO_002888, AHYPO_002898, AHYPO_002913, AHYPO_002930, AHYPO_002940, AHYPO_002947, AHYPO_002971, AHYPO_002985,
AHYPO_002988, AHYPO_002989, AHYPO_002998, AHYPO_003008, AHYPO_003009, AHYPO_003076, AHYPO_003082, AHYPO_003130, AHYPO_003150, AHYPO_003153, AHYPO_003156, AHYPO_003160, AHYPO_003163, AHYPO_003172, AHYPO_003179, AHYPO_003192, AHYPO_003194, AHYPO_003199, AHYPO_003234, AHYPO_003243, AHYPO_003252, AHYPO_003265, AHYPO_003267, AHYPO_003280, AHYPO_003290,
AHYPO_003314, AHYPO_003326, AHYPO_003327, AHYPO_003328, AHYPO_003337, AHYPO_003346, AHYPO_003348, AHYPO_003397, AHYPO_003401, AHYPO_003409, AHYPO_003415, AHYPO_003416, AHYPO_003444, AHYPO_003461, AHYPO_003462, AHYPO_003491, AHYPO_003502, AHYPO_003510, AHYPO_003513, AHYPO_003550, AHYPO_003557, AHYPO_003566, AHYPO_003581, AHYPO_003588, AHYPO_003589,
AHYPO_003590, AHYPO_003616, AHYPO_003617, AHYPO_003651, AHYPO_003656, AHYPO_003661, AHYPO_003662, AHYPO_003671, AHYPO_003672, AHYPO_003702, AHYPO_003706, AHYPO_003709, AHYPO_003716, AHYPO_003722, AHYPO_003730, AHYPO_003734, AHYPO_003753, AHYPO_003770, AHYPO_003779, AHYPO_003791, AHYPO_003799, AHYPO_003801, AHYPO_003819, AHYPO_003830, AHYPO_003834,
AHYPO_003840, AHYPO_003860, AHYPO_003874, AHYPO_003877, AHYPO_003878, AHYPO_003889, AHYPO_003896, AHYPO_003898, AHYPO_003909, AHYPO_003920, AHYPO_003924, AHYPO_003927, AHYPO_003928, AHYPO_003929, AHYPO_003939, AHYPO_003956, AHYPO_003958, AHYPO_003959, AHYPO_003981, AHYPO_003982, AHYPO_003987, AHYPO_003988, AHYPO_003990, AHYPO_004001, AHYPO_004006,
AHYPO_004018, AHYPO_004036, AHYPO_004040, AHYPO_004052, AHYPO_004070, AHYPO_004075, AHYPO_004087, AHYPO_004105, AHYPO_004115, AHYPO_004120, AHYPO_004125, AHYPO_004126, AHYPO_004131, AHYPO_004137, AHYPO_004140, AHYPO_004148, AHYPO_004152, AHYPO_004159, AHYPO_004162, AHYPO_004165, AHYPO_004166, AHYPO_004167, AHYPO_004172, AHYPO_004183, AHYPO_004212,
AHYPO_004221, AHYPO_004223, AHYPO_004224, AHYPO_004245, AHYPO_004254, AHYPO_004266, AHYPO_004274, AHYPO_004279, AHYPO_004284, AHYPO_004288, AHYPO_004298, AHYPO_004305, AHYPO_004321, AHYPO_004331, AHYPO_004340, AHYPO_004359, AHYPO_004381, AHYPO_004382, AHYPO_004398, AHYPO_004401, AHYPO_004413, AHYPO_004452, AHYPO_004459, AHYPO_004460, AHYPO_004462,
AHYPO_004467, AHYPO_004478, AHYPO_004506, AHYPO_004511, AHYPO_004513, AHYPO_004538, AHYPO_004553, AHYPO_004562, AHYPO_004593, AHYPO_004599, AHYPO_004609, AHYPO_004611, AHYPO_004612, AHYPO_004620, AHYPO_004679, AHYPO_004687, AHYPO_004701, AHYPO_004702, AHYPO_004705, AHYPO_004713, AHYPO_004718, AHYPO_004720, AHYPO_004721, AHYPO_004732, AHYPO_004763,
AHYPO_004792, AHYPO_004795, AHYPO_004797, AHYPO_004818, AHYPO_004822, AHYPO_004826, AHYPO_004827, AHYPO_004835, AHYPO_004844, AHYPO_004856, AHYPO_004859, AHYPO_004860, AHYPO_004862, AHYPO_004883, AHYPO_004885, AHYPO_004888, AHYPO_004891, AHYPO_004902, AHYPO_004909, AHYPO_004914, AHYPO_004923, AHYPO_004929, AHYPO_004934, AHYPO_004949, AHYPO_004964,
AHYPO_004966, AHYPO_004982, AHYPO_004991, AHYPO_004992, AHYPO_005004, AHYPO_005013, AHYPO_005016, AHYPO_005029, AHYPO_005033, AHYPO_005047, AHYPO_005058, AHYPO_005069, AHYPO_005074, AHYPO_005088, AHYPO_005094, AHYPO_005096, AHYPO_005112, AHYPO_005116, AHYPO_005119, AHYPO_005121, AHYPO_005147, AHYPO_005149, AHYPO_005165, AHYPO_005175, AHYPO_005185,
AHYPO_005199, AHYPO_005211, AHYPO_005215, AHYPO_005218, AHYPO_005222, AHYPO_005223, AHYPO_005256, AHYPO_005260, AHYPO_005273, AHYPO_005286, AHYPO_005290, AHYPO_005291, AHYPO_005294, AHYPO_005303, AHYPO_005309, AHYPO_005336, AHYPO_005341, AHYPO_005346, AHYPO_005348, AHYPO_005352, AHYPO_005353, AHYPO_005355, AHYPO_005356, AHYPO_005361, AHYPO_005362,
AHYPO_005368, AHYPO_005369, AHYPO_005386, AHYPO_005388, AHYPO_005393, AHYPO_005399, AHYPO_005405, AHYPO_005409, AHYPO_005412, AHYPO_005414, AHYPO_005415, AHYPO_005433, AHYPO_005437, AHYPO_005442, AHYPO_005464, AHYPO_005473, AHYPO_005475, AHYPO_005502, AHYPO_005504, AHYPO_005518, AHYPO_005519, AHYPO_005526, AHYPO_005560, AHYPO_005565, AHYPO_005573,
AHYPO_005576, AHYPO_005578, AHYPO_005591, AHYPO_005632, AHYPO_005651, AHYPO_005664, AHYPO_005696, AHYPO_005708, AHYPO_005724, AHYPO_005769, AHYPO_005777, AHYPO_005778, AHYPO_005786, AHYPO_005797, AHYPO_005808, AHYPO_005839, AHYPO_005844, AHYPO_005854, AHYPO_005855, AHYPO_005867, AHYPO_005870, AHYPO_005874, AHYPO_005897, AHYPO_005909, AHYPO_005929,
AHYPO_005935, AHYPO_005944, AHYPO_005950, AHYPO_005962, AHYPO_005971, AHYPO_005978, AHYPO_005985, AHYPO_006000, AHYPO_006002, AHYPO_006004, AHYPO_006007, AHYPO_006016, AHYPO_006024, AHYPO_006029, AHYPO_006031, AHYPO_006038, AHYPO_006042, AHYPO_006048, AHYPO_006079, AHYPO_006080, AHYPO_006083, AHYPO_006092, AHYPO_006099, AHYPO_006103, AHYPO_006123,
AHYPO_006125, AHYPO_006140, AHYPO_006147, AHYPO_006150, AHYPO_006162, AHYPO_006168, AHYPO_006169, AHYPO_006170, AHYPO_006174, AHYPO_006215, AHYPO_006221, AHYPO_006229, AHYPO_006233, AHYPO_006262, AHYPO_006267, AHYPO_006283, AHYPO_006284, AHYPO_006287, AHYPO_006289, AHYPO_006298, AHYPO_006304, AHYPO_006307, AHYPO_006308, AHYPO_006311, AHYPO_006312,
AHYPO_006313, AHYPO_006331, AHYPO_006334, AHYPO_006339, AHYPO_006341, AHYPO_006344, AHYPO_006348, AHYPO_006349, AHYPO_006351, AHYPO_006352, AHYPO_006359, AHYPO_006363, AHYPO_006367, AHYPO_006383, AHYPO_006402, AHYPO_006419, AHYPO_006420, AHYPO_006426, AHYPO_006427, AHYPO_006428, AHYPO_006441, AHYPO_006443, AHYPO_006463, AHYPO_006471, AHYPO_006473,
AHYPO_006494, AHYPO_006514, AHYPO_006517, AHYPO_006528, AHYPO_006563, AHYPO_006567, AHYPO_006568, AHYPO_006573, AHYPO_006574, AHYPO_006577, AHYPO_006578, AHYPO_006582, AHYPO_006586, AHYPO_006598, AHYPO_006606, AHYPO_006622, AHYPO_006625, AHYPO_006632, AHYPO_006656, AHYPO_006679, AHYPO_006687, AHYPO_006702, AHYPO_006707, AHYPO_006711, AHYPO_006735,
AHYPO_006740, AHYPO_006751, AHYPO_006756, AHYPO_006759, AHYPO_006795, AHYPO_006818, AHYPO_006824, AHYPO_006833, AHYPO_006845, AHYPO_006847, AHYPO_006853, AHYPO_006872, AHYPO_006879, AHYPO_006886, AHYPO_006897, AHYPO_006900, AHYPO_006909, AHYPO_006914, AHYPO_006916, AHYPO_006949, AHYPO_006951, AHYPO_006992, AHYPO_007003, AHYPO_007019, AHYPO_007043,
AHYPO_007049, AHYPO_007066, AHYPO_007067, AHYPO_007078, AHYPO_007096, AHYPO_007103, AHYPO_007105, AHYPO_007106, AHYPO_007107, AHYPO_007113, AHYPO_007114, AHYPO_007151, AHYPO_007161, AHYPO_007162, AHYPO_007193, AHYPO_007206, AHYPO_007209, AHYPO_007233, AHYPO_007237, AHYPO_007248, AHYPO_007262, AHYPO_007265, AHYPO_007266, AHYPO_007271, AHYPO_007273,
AHYPO_007275, AHYPO_007276, AHYPO_007278, AHYPO_007282, AHYPO_007294, AHYPO_007296, AHYPO_007322, AHYPO_007328, AHYPO_007340, AHYPO_007357, AHYPO_007363, AHYPO_007370, AHYPO_007386, AHYPO_007393, AHYPO_007423, AHYPO_007426, AHYPO_007427, AHYPO_007433, AHYPO_007434, AHYPO_007439, AHYPO_007441, AHYPO_007457, AHYPO_007472, AHYPO_007480, AHYPO_007487,
AHYPO_007503, AHYPO_007508, AHYPO_007509, AHYPO_007517, AHYPO_007523, AHYPO_007563, AHYPO_007566, AHYPO_007569, AHYPO_007573, AHYPO_007577, AHYPO_007578, AHYPO_007595, AHYPO_007606, AHYPO_007614, AHYPO_007619, AHYPO_007625, AHYPO_007632, AHYPO_007635, AHYPO_007643, AHYPO_007671, AHYPO_007681, AHYPO_007682, AHYPO_007683, AHYPO_007684, AHYPO_007685,
AHYPO_007686, AHYPO_007690, AHYPO_007691, AHYPO_007692, AHYPO_007694, AHYPO_007695, AHYPO_007698, AHYPO_007710, AHYPO_007720, AHYPO_007724, AHYPO_007729, AHYPO_007731, AHYPO_007735, AHYPO_007737, AHYPO_007759, AHYPO_007763, AHYPO_007765, AHYPO_007787, AHYPO_007789, AHYPO_007797, AHYPO_007803, AHYPO_007817, AHYPO_007822, AHYPO_007825, AHYPO_007830,
AHYPO_007835, AHYPO_007847, AHYPO_007866, AHYPO_007902, AHYPO_007924, AHYPO_007927, AHYPO_007935, AHYPO_007955, AHYPO_007960, AHYPO_007965, AHYPO_007967, AHYPO_007968, AHYPO_007974, AHYPO_008016, AHYPO_008035, AHYPO_008040, AHYPO_008067, AHYPO_008081, AHYPO_008085, AHYPO_008086, AHYPO_008090, AHYPO_008092, AHYPO_008094, AHYPO_008099, AHYPO_008120,
AHYPO_008121, AHYPO_008125, AHYPO_008126, AHYPO_008138, AHYPO_008141, AHYPO_008151, AHYPO_008163, AHYPO_008166, AHYPO_008168, AHYPO_008177, AHYPO_008187, AHYPO_008197, AHYPO_008220, AHYPO_008281, AHYPO_008286, AHYPO_008308, AHYPO_008309, AHYPO_008310, AHYPO_008311, AHYPO_008319, AHYPO_008333, AHYPO_008343, AHYPO_008348, AHYPO_008373, AHYPO_008376,
AHYPO_008377, AHYPO_008378, AHYPO_008394, AHYPO_008417, AHYPO_008430, AHYPO_008451, AHYPO_008460, AHYPO_008466, AHYPO_008469, AHYPO_008472, AHYPO_008474, AHYPO_008476, AHYPO_008491, AHYPO_008525, AHYPO_008547, AHYPO_008558, AHYPO_008560, AHYPO_008565, AHYPO_008571, AHYPO_008575, AHYPO_008577, AHYPO_008581, AHYPO_008593, AHYPO_008594, AHYPO_008601,
AHYPO_008606, AHYPO_008622, AHYPO_008639, AHYPO_008660, AHYPO_008662, AHYPO_008663, AHYPO_008664, AHYPO_008666, AHYPO_008667, AHYPO_008694, AHYPO_008700, AHYPO_008707, AHYPO_008708, AHYPO_008723, AHYPO_008728, AHYPO_008736, AHYPO_008737, AHYPO_008743, AHYPO_008744, AHYPO_008746, AHYPO_008757, AHYPO_008761, AHYPO_008783, AHYPO_008794, AHYPO_008798,
AHYPO_008814, AHYPO_008815, AHYPO_008819, AHYPO_008820, AHYPO_008825, AHYPO_008829, AHYPO_008835, AHYPO_008837, AHYPO_008844, AHYPO_008857, AHYPO_008893, AHYPO_008894, AHYPO_008895, AHYPO_008900, AHYPO_008913, AHYPO_008939, AHYPO_008949, AHYPO_008955, AHYPO_008959, AHYPO_008961, AHYPO_008970, AHYPO_008973, AHYPO_009000, AHYPO_009008, AHYPO_009013,
AHYPO_009017, AHYPO_009022, AHYPO_009024, AHYPO_009029, AHYPO_009036, AHYPO_009049, AHYPO_009065, AHYPO_009080, AHYPO_009081, AHYPO_009087, AHYPO_009098, AHYPO_009106, AHYPO_009109, AHYPO_009111, AHYPO_009114, AHYPO_009115, AHYPO_009116, AHYPO_009118, AHYPO_009125, AHYPO_009129, AHYPO_009137, AHYPO_009140, AHYPO_009145, AHYPO_009163, AHYPO_009164,
AHYPO_009168, AHYPO_009177, AHYPO_009193, AHYPO_009196, AHYPO_009219, AHYPO_009221, AHYPO_009224, AHYPO_009232, AHYPO_009240, AHYPO_009255, AHYPO_009262, AHYPO_009265, AHYPO_009299, AHYPO_009313, AHYPO_009314, AHYPO_009316, AHYPO_009321, AHYPO_009330, AHYPO_009333, AHYPO_009357, AHYPO_009370, AHYPO_009377, AHYPO_009399, AHYPO_009407, AHYPO_009412,
AHYPO_009416, AHYPO_009418, AHYPO_009424, AHYPO_009426, AHYPO_009435, AHYPO_009439, AHYPO_009443, AHYPO_009445, AHYPO_009451, AHYPO_009464, AHYPO_009506, AHYPO_009515, AHYPO_009517, AHYPO_009536, AHYPO_009537, AHYPO_009539, AHYPO_009540, AHYPO_009545, AHYPO_009557, AHYPO_009562, AHYPO_009577, AHYPO_009594, AHYPO_009595, AHYPO_009597, AHYPO_009616,
AHYPO_009626, AHYPO_009670, AHYPO_009689, AHYPO_009707, AHYPO_009713, AHYPO_009721, AHYPO_009725, AHYPO_009726, AHYPO_009727, AHYPO_009728, AHYPO_009731, AHYPO_009737, AHYPO_009745, AHYPO_009748, AHYPO_009779, AHYPO_009788, AHYPO_009811, AHYPO_009813, AHYPO_009815, AHYPO_009819, AHYPO_009847, AHYPO_009869, AHYPO_009876, AHYPO_009896, AHYPO_009904,
AHYPO_009940, AHYPO_009945, AHYPO_009950, AHYPO_009958, AHYPO_010015, AHYPO_010022, AHYPO_010032, AHYPO_010034, AHYPO_010050, AHYPO_010080, AHYPO_010085, AHYPO_010092, AHYPO_010102, AHYPO_010108, AHYPO_010111, AHYPO_010123, AHYPO_010129, AHYPO_010136, AHYPO_010138, AHYPO_010141, AHYPO_010180, AHYPO_010194, AHYPO_010198, AHYPO_010207, AHYPO_010219,
AHYPO_010222, AHYPO_010227, AHYPO_010232, AHYPO_010234, AHYPO_010250, AHYPO_010263, AHYPO_010265, AHYPO_010277, AHYPO_010304, AHYPO_010312, AHYPO_010315, AHYPO_010343, AHYPO_010349, AHYPO_010355, AHYPO_010368, AHYPO_010373, AHYPO_010384, AHYPO_010445, AHYPO_010451, AHYPO_010460, AHYPO_010473, AHYPO_010477, AHYPO_010489, AHYPO_010495, AHYPO_010509,
AHYPO_010516, AHYPO_010518, AHYPO_010521, AHYPO_010537, AHYPO_010545, AHYPO_010560, AHYPO_010570, AHYPO_010581, AHYPO_010608, AHYPO_010623, AHYPO_010630, AHYPO_010642, AHYPO_010653, AHYPO_010657, AHYPO_010667, AHYPO_010676, AHYPO_010680, AHYPO_010682, AHYPO_010685, AHYPO_010691, AHYPO_010731, AHYPO_010741, AHYPO_010751, AHYPO_010752, AHYPO_010763,
AHYPO_010769, AHYPO_010775, AHYPO_010784, AHYPO_010799, AHYPO_010800, AHYPO_010820, AHYPO_010826, AHYPO_010827, AHYPO_010834, AHYPO_010837, AHYPO_010839, AHYPO_010848, AHYPO_010880, AHYPO_010891, AHYPO_010893, AHYPO_010902, AHYPO_010927, AHYPO_010942, AHYPO_010949, AHYPO_010951, AHYPO_010977, AHYPO_011005, AHYPO_011032, AHYPO_011037, AHYPO_011047,
AHYPO_011049, AHYPO_011051, AHYPO_011053, AHYPO_011055, AHYPO_011101, AHYPO_011104, AHYPO_011114, AHYPO_011119, AHYPO_011147, AHYPO_011153, AHYPO_011158, AHYPO_011173, AHYPO_011176, AHYPO_011179, AHYPO_011180, AHYPO_011182, AHYPO_011183, AHYPO_011198, AHYPO_011205, AHYPO_011228, AHYPO_011245, AHYPO_011254, AHYPO_011263, AHYPO_011274, AHYPO_011276,
AHYPO_011280, AHYPO_011287, AHYPO_011291, AHYPO_011309, AHYPO_011319, AHYPO_011321, AHYPO_011327, AHYPO_011351, AHYPO_011354, AHYPO_011387, AHYPO_011398, AHYPO_011399, AHYPO_011404, AHYPO_011412, AHYPO_011413, AHYPO_011421, AHYPO_011429, AHYPO_011431, AHYPO_011455, AHYPO_011466, AHYPO_011469, AHYPO_011475, AHYPO_011482, AHYPO_011489, AHYPO_011491
